MapMan bin: Multi-process regulation > circadian clock system > morning element regulation > repression factor (TZP)
Species: Erigeron canadensis
Database: MapMan bin assignment (PLAZA 5.0)
Identifier: 27.1.5.4
Parent bin: Multi-process regulation > circadian clock system > morning element regulation

Genes assigned to this bin (2):
- ECA233G4142
- ECA240G1753
